Exchange in Chlorella variabilis
Subsystem of Chlorella_variabilis_iAJ526 (ankueken/Upstream_Algorithm), a genome-scale metabolic model of Chlorella variabilis. It holds 38 reactions and 1 gene.

1. sulfate exchange (EX_so4)
   -> Sulfate  (extra-organism)
   Genes: cysT

Boundary reactions, extra-organism, both ways: Acetate; CO2; Mg; Na+; O2; Phosphate.

Boundary reactions, extra-organism, leaves the system: L Arginine; Ethanol; Formate; L Glutamine; Glycolate; H+; H2; H2CO3; D Lactate; L Leucine; D Ribose; Succinate.

Boundary reactions, extra-organism, closed by default: Acetamide; Adenine; Allantoin; Allantoate; Guanine; HYXN; Ornithine; Sulfur; Sulfite; Thiamin; Uracil; Urate.

Boundary reactions, extra-organism, enters the system: Fe2+; Iron (Fe3+); H2O; NH3; Nitrite; Nitrate; Light.